Carbohydrates and related molecules in Bacillus filamentosus SGD 14
Subsystem of EMBL GEMs Bacillus filamentosus SGD 14, a genome-scale metabolic model of Bacillus filamentosus SGD 14. It holds 19 reactions and 22 genes.
The model file names no subsystems; reactions are grouped by the subsystem or pathway that their identifiers have in BiGG, VMH, KEGG or MetaCyc, so a group may be only a fragment of its pathway.

reaction | equation | compartment | EC | gene rule | PMID
Aldehyde dehydrogenase  propanal  NAD | H2O + NAD+ + Propanal => 2 H+ + NADH + Propionate (n-C3:0) | cytosol | - | B1B01_RS19815 [WP_019390529_1] or B1B01_RS13245 [WP_048896822_1] | -
Aldehyde dehydrogenase  aminoacetaldehyde  NAD | H2O + NAD+ + Aminoacetaldehyde => Glycine + H+ + NADH | cytosol | - | B1B01_RS19815 [WP_019390529_1] or B1B01_RS13245 [WP_048896822_1] | -
Aldehyde dehydrogenase  hexanal  NAD | H2O + NAD+ + Hexanal => 2 H+ + Hexanoate (n-C6:0) + NADH | cytosol | 1.2.1.3, 1.2.1.36, 1.2.1.48 | B1B01_RS19815 [WP_019390529_1] or B1B01_RS13245 [WP_048896822_1] | -
Arabinose reductase | L-Arabinose + H+ + NADPH <=> NADP+ + L Arabinitol | cytosol | 1.1.1.2, 1.1.1.21 | WP_019395475.1 or B1B01_RS22670 [WP_019395578_1] | -
Beta glucosidase  cellobiose | H2O + Cellobiose => 2 D-Glucose | extracellular space | 3.2.1.21, 3.2.1.74 | B1B01_RS06830 [WP_040060994_1] | -
Beta glucosidase  methyl alpha D glucoside | H2O + Alpha Methyl D glucoside => D-Glucose + Methanol | extracellular space | 3.2.1.21 | B1B01_RS06830 [WP_040060994_1] | -
Beta glucosidase | H2O + Beta Methylglucoside => D-Glucose + Methanol | extracellular space | 3.2.1.21 | B1B01_RS06830 [WP_040060994_1] | -
FORAMD | H2O + Formamide => Formate + Ammonium | cytosol | 3.5.1.49 | - | -
Galactarate dehydratase | D Galactarate => H2O + 5 Dehydro 4 deoxy D glucarate | cytosol | 4.2.1.42 | garD [WP_040057897_1] | -
5 dehydro 4 deoxyglucarate aldolase | 5 Dehydro 4 deoxy D glucarate => Pyruvate + 2 Hydroxy 3 oxopropanoate | cytosol | 4.1.2.20 | - | -
2 hydroxy 3 oxopropionate reductase  NAD | (R)-Glycerate + NAD+ <=> H+ + NADH + 2 Hydroxy 3 oxopropanoate | cytosol | 1.1.1, 1.1.1.60 | B1B01_RS14210 [WP_040058278_1] | -
Glucarate dehydratase | D-Glucarate => H2O + 5 Dehydro 4 deoxy D glucarate | cytosol | 4.2.1.40 | gudD [WP_046217511_1] | -
Glyoxalate carboligase | 2 Glyoxylate + H+ => CO2 + 2 Hydroxy 3 oxopropanoate | cytosol | 4.1.1.47 | B1B01_RS06280 [WP_040056387_1] | -
Gluconokinase | ATP + D Gluconate => 6-Phospho-D-gluconate + ADP + H+ | cytosol | 2.7.1.12 | gntK [WP_085118946_1] | -
Inositol catabolic reactions  lumped | ATP + 2-Inosose => ADP + Dihydroxyacetone phosphate + 2 H+ + Malonate semialdehyde | cytosol | - | iolE [WP_040057908_1] and fba [WP_046217096_1] and iolD [WP_046217097_1] and iolB [WP_046217098_1] and iolC [WP_046217099_1] | -
B phosphoglucomutase | Beta D glucose 6 phosphate <=> Beta D Glucose 1 phosphate | cytosol | 5.4.2.6 | pgmB [WP_040061211_1] | -
Salicin 6 phosphate glucohydrolase | H2O + Salicin 6-phosphate => D-Glucose 6-phosphate + 2 Hydroxymethyl phenol | cytosol | 3.2.1.86 | B1B01_RS02855 [WP_040056735_1] or B1B01_RS09050 [WP_046217172_1] | -
Succinate dehydrogenase | FADH2 [cytosol] + 2 H+ [extracellular space] + Menaquinone 7 [cytosol] => FAD [cytosol] + 2 H+ [cytosol] + Menaquinol 7 [cytosol] | several | - | B1B01_RS01015 [WP_019391259_1] and sdhA [WP_019391260_1] and sdhB [WP_019391261_1] | -
Tartrate decarboxylase | H+ + L-tartrate => CO2 + (R)-Glycerate | cytosol | 4.1.1.73 | B1B01_RS12465 [WP_040061275_1] | -